# Cell division > DNA replication > initiation > GINS DNA replication fork maintenance complex > component PSF2

Organism: Physcomitrium patens
Source: MapMan bin assignment (MapMan store resource 542)

Genes assigned to this bin (1):
- pp3c24_19790v3.1

Identifier: 13.1.2.5.2
Parent bin: Cell division > DNA replication > initiation > GINS DNA replication fork maintenance complex
